FAD biosynthesis in Dethiosulfatarculus sandiegensis

Class: Cofactor biosynthesis. Proteins placed by automatic annotation (unreviewed entries).

Sub-pathway: FAD from FMN
Step 1 of 1: FAD synthase (EC 2.7.7.2); riboflavin kinase (EC 2.7.1.26). Genes: X474_06045 (A0A0D2JZV3)
  FMN + ATP + H(+) = FAD + diphosphate [RHEA:17237]
  riboflavin + ATP = FMN + ADP + H(+) [RHEA:14357]
